# Ribosome - Platalea leucorodia (Eurasian spoonbill)
KEGG pathway plec03010
Organism: Platalea leucorodia (Eurasian spoonbill) (Eukaryotes > Animals > Birds > Pelecaniformes)
Derived from the reference map by orthology, which does not show that the pathway is active here.
Only part of this genome's gene assignments is listed here.
Class: Genetic Information Processing > Translation

## Genes
* MRPL24 (309600618): large subunit ribosomal protein L24 [K02895]
* RPL26L1 (309596384): large subunit ribosomal protein L26e [K02898]
* MRPL28 (309590807): large subunit ribosomal protein L28 [K02902]
* MRPL33 (309587896): large subunit ribosomal protein L33 [K02913]
* RPS27A (309588183): ubiquitin-small subunit ribosomal protein S27Ae [K02977]
* RPS3A (309592682): small subunit ribosomal protein S3Ae [K02984]
* RACK1 (309601039): guanine nucleotide-binding protein subunit beta-2-like 1 protein [K14753]
* MRPS31 (309587016): small subunit ribosomal protein S31 [K17410]
* MRPS33 (309588608): small subunit ribosomal protein S33 [K17411]
* MRPL38 (309597460): large subunit ribosomal protein L38 [K17419]
* MRPL43 (309590185): large subunit ribosomal protein L43 [K17424]
* MRPL55 (309589995): large subunit ribosomal protein L55 [K17436]
